# Dpf3
Organism: Mus musculus (translated from human by orthology)
Evidence: text mining, prediction, high-throughput screens or automatic expansion of pathway diagrams; not curated as such by hand
Identifier: P58269
Protein name: Zinc finger protein DPF3

Text-mined or predicted regulation:
1. Dpf3 (Zinc finger protein DPF3) induces transcription of Dpf3 [ExTRI; PMID 24155890]
2. Runx1 regulates transcription of Dpf3 [PAZAR, DoRothEA confidence D; PMID 20019798]
3. Stat5a (Signal transducer and activator of transcription 5A) induces transcription of Dpf3 [ExTRI; PMID 24155890]
4. Stat5b (Signal transducer and activator of transcription 5B) induces transcription of Dpf3 [ExTRI; PMID 24155890]
5. Transcription factors without a cited paper, each regulates transcription of Dpf3: Ahr, Arnt, Atf7, Batf, Clock, Crem, E2f5, Elf3, Fosl1, Fosl2, Foxo1, Gata1, Gm28047, Grhl2, Hinfp, Jun, Junb, Klf6, Klf9, Mafg, Max, Meis1, Myod1, Nfya, Pax8, Pou5f1, Runx2, Runx3, Spi1, Tal1, Tcf12, Tead2, Tead4, Terf1, Twist1, Vdr, Yy1, Zc3h8, Zfp644, Znf207 [ReMap, DoRothEA confidence D]; Cebpa, Ctcf, E2f1, Egr1, Esr1, Ets1, Foxp1, Gata2, Gata3, Mitf, Prdm14, Sox2, Stat1, Znf263 [PAZAR, DoRothEA confidence D]; Fos, Tfap2c [PAZAR, ReMap, DoRothEA confidence B]; Foxa1 [HOCOMOCO, PAZAR, DoRothEA confidence C]; Hnf4a [ARACNe-GTEx, PAZAR, DoRothEA confidence D]; Nfic [JASPAR, ReMap, DoRothEA confidence C]